A KEGG organism pathway
Organism: Mesorhizobium erdmanii (Prokaryotes > Bacteria > Alphaproteobacteria > Mesorhizobium)
The steps and any description are KEGG's general ones. This genome's genes are matched to them by orthology.

Reactions:
Chloroacetaldehyde => Chloroacetic acid. Chloroacetaldehyde + NAD+ + H2O <=> Chloroacetic acid + NADH + H+ (R05286, EC 1.2.1.3). Catalysed by aldehyde dehydrogenase (NAD+): EB233_26700, EB233_27420, EB233_27525, EB233_30295, EB233_03555, EB233_12930, EB233_13395.
Chloroacetic acid => Glycolate. Chloroacetic acid + H2O <=> Glycolate + Hydrochloric acid (R05287, EC 3.8.1.2). Catalysed by 2-haloacid dehalogenase: EB233_24515, EB233_24955, EB233_27440.
trans-3-Chloro-2-propene-1-ol => trans-3-Chloroallyl aldehyde. trans-3-Chloro-2-propene-1-ol + NAD+ <=> trans-3-Chloroallyl aldehyde + NADH + H+ (R05233, EC 1.1.1.1). Catalysed by alcohol dehydrogenase: EB233_17725; S-(hydroxymethyl)glutathione dehydrogenase / alcohol dehydrogenase: EB233_18460; alcohol dehydrogenase, propanol-preferring: EB233_08710.
trans-3-Chloroallyl aldehyde => trans-3-Chloroacrylic acid. trans-3-Chloroallyl aldehyde + H2O <=> trans-3-Chloroacrylic acid + 2 H+ (R05237, EC 1.2.1.3). Catalysed by aldehyde dehydrogenase (NAD+): EB233_26700, EB233_27420, EB233_27525, EB233_30295, EB233_03555, EB233_12930, EB233_13395.
cis-3-Chloro-2-propene-1-ol => cis-3-Chloroallyl aldehyde. cis-3-Chloro-2-propene-1-ol + NAD+ <=> cis-3-Chloroallyl aldehyde + NADH + H+ (R05234, EC 1.1.1.1). Catalysed by alcohol dehydrogenase: EB233_17725; S-(hydroxymethyl)glutathione dehydrogenase / alcohol dehydrogenase: EB233_18460; alcohol dehydrogenase, propanol-preferring: EB233_08710.
cis-3-Chloroallyl aldehyde => cis-3-Chloroacrylic acid. cis-3-Chloroallyl aldehyde + H2O <=> cis-3-Chloroacrylic acid + 2 H+ (R05238, EC 1.2.1.3). Catalysed by aldehyde dehydrogenase (NAD+): EB233_26700, EB233_27420, EB233_27525, EB233_30295, EB233_03555, EB233_12930, EB233_13395.
Acetylene => Ethylene. Acetylene + Reduced ferredoxin + 2 H+ + ATP + H2O <=> Ethylene + Oxidized ferredoxin + ADP + Orthophosphate (R05496, EC 1.18.6.1). Catalysed by nitrogenase molybdenum-iron protein alpha chain: nifD (EB233_30830); nitrogenase iron protein NifH: nifH (EB233_30835); nitrogenase molybdenum-iron protein beta chain: nifK (EB233_30825).

The pathway described above: Chloroalkane and chloroalkene degradation - Mesorhizobium erdmanii
KEGG pathway merd00625
Class: Metabolism > Xenobiotics biodegradation and metabolism
